alpha-Linolenic acid metabolism in unclassified Porphyromonas (metagenomic species pangenome msp_1361)
Subsystem of Gut microbiome atlas model msp_1361, a genome-scale metabolic model of unclassified Porphyromonas (metagenomic species pangenome msp_1361). It holds 3 reactions.
The model file names no subsystems; reactions are grouped by the subsystem or pathway that their identifiers have in BiGG, VMH, KEGG or MetaCyc, so a group may be only a fragment of its pathway.

reaction | equation | compartment | EC | gene rule | PMID
rxn07679 | H2O + trans-2-Enoyl-OPC8-CoA => 3-Hydroxy-OPC8-CoA | cytosol | 4.2.1.17, 4.2.1.74 | - | -
rxn07683 | H2O + trans-2-Enoyl-OPC6-CoA => 3-Hydroxy-OPC6-CoA | cytosol | 4.2.1.17, 4.2.1.74 | - | -
rxn07687 | H2O + trans-2-Enoyl-OPC4-CoA => 3-Hydroxy-OPC4-CoA | cytosol | 4.2.1.17, 4.2.1.74 | - | -